MapMan bin: Cell wall organisation > lignin > monolignol glycosylation and deglycosylation
Species: Triticum turgidum
Database: MapMan bin assignment (PLAZA 5.0)
Identifier: 21.6.3
Parent bin: Cell wall organisation > lignin
Child terms with annotated genes: Cell wall organisation > lignin > monolignol glycosylation and deglycosylation > coniferin beta-glucosidase (7)

Cell wall organisation > lignin > monolignol glycosylation and deglycosylation > coniferin beta-glucosidase (7):
TRITD2Av1G008800 TRITD2Av1G227030 TRITD2Av1G227110 TRITD2Av1G227270 TRITD2Bv1G012070 TRITD2Bv1G189180 TRITD2Bv1G189200
